Pathway: Toluene degradation - Polynucleobacter duraquae
KEGG pathway pdq00623
Organism: Polynucleobacter duraquae (Prokaryotes > Bacteria > Betaproteobacteria > Polynucleobacter)
Derived from the reference map by orthology, which does not show that the pathway is active here.
Class: Metabolism > Xenobiotics biodegradation and metabolism

Reactions
- 3-Chloro-2-methyldienelactone => 3-Chloro-2-methylmaleylacetate. 3-Chloro-2-methyldienelactone + H2O <=> 3-Chloro-2-methylmaleylacetate (R09220, EC 3.1.1.45). Catalysed by carboxymethylenebutenolidase: CL55_00017050.
- 2-Chloro-5-methyl-cis-dienelactone => 2-Chloro-5-methylmaleylacetate. 2-Chloro-5-methyl-cis-dienelactone + H2O <=> 2-Chloro-5-methylmaleylacetate (R09222, EC 3.1.1.45). Catalysed by carboxymethylenebutenolidase: CL55_00017050.
